L-histidine degradation into L-glutamate in Actinopolyspora xinjiangensis

Class: Amino-acid degradation. Proteins placed by automatic annotation (unreviewed entries).

Sub-pathway: N-formimidoyl-L-glutamate from L-histidine
Step 1 of 3: histidine ammonia-lyase (EC 4.3.1.3). Genes: SAMN04487905_107219 (A0A1H0UY49)
  L-histidine = trans-urocanate + NH4(+) [RHEA:21232]
Step 2 of 3: urocanate hydratase (EC 4.2.1.49). Genes: hutU (SAMN04487905_107218, A0A1H0UYH5)
  4-imidazolone-5-propanoate = trans-urocanate + H2O [RHEA:13101]
Step 3 of 3: imidazolonepropionase (EC 3.5.2.7). Genes: hutI (SAMN04487905_107215, A0A1H0UXV6)
  4-imidazolone-5-propanoate + H2O = N-formimidoyl-L-glutamate [RHEA:23660]
